Menaquinone biosynthesis in Photobacterium aquimaris

Class: Quinol/quinone metabolism. Proteins placed by automatic annotation (unreviewed entries).

Sub-pathway: menaquinol from 1,4-dihydroxy-2-naphthoate
Step 1 of 2: 1,4-dihydroxy-2-naphthoate polyprenyltransferase (EC 2.5.1.74). Genes: menA (PAQU9191_02936, A0A1Y6KZW9)
  an all-trans-polyprenyl diphosphate + 1,4-dihydroxy-2-naphthoate + H(+) = a 2-demethylmenaquinol + CO2 + diphosphate [RHEA:26478]
Step 2 of 2: demethylmenaquinone methyltransferase (EC 2.1.1.163); 2-methoxy-6-polyprenyl-1,4-benzoquinol methylase (EC 2.1.1.201). Genes: ubiE (PAQU9191_03240, A0A1B8I3P0)
  a 2-demethylmenaquinol + S-adenosyl-L-methionine = a menaquinol + S-adenosyl-L-homocysteine + H(+) [RHEA:42640]
  a 2-methoxy-6-(all-trans-polyprenyl)benzene-1,4-diol + S-adenosyl-L-methionine = a 5-methoxy-2-methyl-3-(all-trans-polyprenyl)benzene-1,4-diol + S-adenosyl-L-homocysteine + H(+) [RHEA:28286]

Not placed at a step:
Member: o-succinylbenzoate synthase (EC 4.2.1.113). Genes: menC (PAQU9191_02185, A0A1Y6L0K7)
  (1R,6R)-6-hydroxy-2-succinyl-cyclohexa-2,4-diene-1-carboxylate = 2-succinylbenzoate + H2O [RHEA:10196]
Member: isochorismate synthase (EC 5.4.4.2). Genes: menF (PAQU9191_02188, A0A1Y6L2U2)
  chorismate = isochorismate [RHEA:18985]
Member: 2-succinyl-5-enolpyruvyl-6-hydroxy-3-cyclohexene-1-carboxylic-acid synthase (EC 2.2.1.9). Genes: menD (PAQU9191_02187, A0A1Y6L0U3)
  isochorismate + 2-oxoglutarate + H(+) = 5-enolpyruvoyl-6-hydroxy-2-succinyl-cyclohex-3-ene-1-carboxylate + CO2 [RHEA:25593]
Member: 2-succinyl-6-hydroxy-2,4-cyclohexadiene-1-carboxylate synthase (EC 4.2.99.20). Genes: menH (PAQU9191_02186, A0A1Y6KZZ6)
  5-enolpyruvoyl-6-hydroxy-2-succinyl-cyclohex-3-ene-1-carboxylate = (1R,6R)-6-hydroxy-2-succinyl-cyclohexa-2,4-diene-1-carboxylate + pyruvate [RHEA:25597]
Member: 1,4-dihydroxy-2-naphthoyl-CoA synthase (EC 4.1.3.36). Genes: menB (PAQU9191_00665, A0A1A6U9P3)
  2-succinylbenzoyl-CoA + H(+) = 1,4-dihydroxy-2-naphthoyl-CoA + H2O [RHEA:26562]
